Organism: Promethearchaeum syntrophicum. Proteins placed by automatic annotation (unreviewed entries).

Sub-pathway: 7,8-dihydroneopterin triphosphate from GTP
Step 1 of 1: GTP cyclohydrolase I (EC 3.5.4.16). Genes: folE (DSAG12_01796, A0A5B9D9M8)
  GTP + H2O = 7,8-dihydroneopterin 3'-triphosphate + formate + H(+) [RHEA:17473]

Pathway: 7,8-dihydroneopterin triphosphate biosynthesis (cofactor biosynthesis) in Promethearchaeum syntrophicum.
